# Citrate cycle (TCA cycle) - Streptomyces lincolnensis
KEGG pathway sls00020
Organism: Streptomyces lincolnensis (Prokaryotes > Bacteria > Actinomycetota > Streptomyces)
Genes are placed on KEGG's reference pathway by orthology. The organism may not use every step.
Class: Metabolism > Carbohydrate metabolism

The citrate cycle (TCA cycle, Krebs cycle) is an important aerobic pathway for the final steps of the oxidation of carbohydrates and fatty acids. The cycle starts with acetyl-CoA, the activated form of acetate, derived from glycolysis and pyruvate oxidation for carbohydrates and from beta oxidation of fatty acids. The two-carbon acetyl group in acetyl-CoA is transferred to the four-carbon compound of oxaloacetate to form the six-carbon compound of citrate. In a series of reactions two carbons in citrate are oxidized to CO2 and the reaction pathway supplies NADH for use in the oxidative phosphorylation and other metabolic processes. The pathway also supplies important precursor metabolites including 2-oxoglutarate. At the end of the cycle the remaining four-carbon part is transformed back to oxaloacetate. According to the genome sequence data, many organisms seem to lack genes for the full cycle, but contain genes for specific segments.

Citrate cycle (TCA cycle, Krebs cycle) (module M00009, complete in this genome)
(1) Acetyl-CoA + Oxaloacetate <=> Citrate. Citrate + CoA <=> Acetyl-CoA + H2O + Oxaloacetate (R00351, EC 2.3.3.1). Catalysed by citrate synthase: SLINC_3155, SLINC_3775, SLINC_6244, SLINC_6245.
(2) Citrate <=> Isocitrate. Citrate <=> cis-Aconitate + H2O (R01325, EC 4.2.1.3). Catalysed by aconitate hydratase: SLINC_6375. Then: Isocitrate <=> cis-Aconitate + H2O (R01900, EC 4.2.1.3). Catalysed by aconitate hydratase: SLINC_6375. Alternatively: Citrate <=> Isocitrate (R01324, EC 4.2.1.3). Catalysed by aconitate hydratase: SLINC_6375.
(3) Isocitrate => 2-Oxoglutarate. Isocitrate + NADP+ <=> Oxalosuccinate + NADPH + H+ (R01899, EC 1.1.1.42). Catalysed by isocitrate dehydrogenase: SLINC_7319. Then: Oxalosuccinate <=> 2-Oxoglutarate + CO2 (R00268, EC 1.1.1.42). Catalysed by isocitrate dehydrogenase: SLINC_7319. Alternatively: Isocitrate + NADP+ <=> 2-Oxoglutarate + CO2 + NADPH + H+ (R00267, EC 1.1.1.42). Catalysed by isocitrate dehydrogenase: SLINC_7319.
(4) 2-Oxoglutarate + Enzyme N6-(lipoyl)lysine => [Dihydrolipoyllysine-residue succinyltransferase] S-succinyldihydrolipoyllysine. 2-Oxoglutarate + Thiamin diphosphate <=> 3-Carboxy-1-hydroxypropyl-ThPP + CO2 (R00621, EC 1.2.4.2). Catalysed by multifunctional 2-oxoglutarate metabolism enzyme: SLINC_5684. Then: 3-Carboxy-1-hydroxypropyl-ThPP + Enzyme N6-(lipoyl)lysine <=> [Dihydrolipoyllysine-residue succinyltransferase] S-succinyldihydrolipoyllysine + Thiamin diphosphate (R03316, EC 1.2.4.2). Catalysed by multifunctional 2-oxoglutarate metabolism enzyme: SLINC_5684. Alternatively: 2-Oxoglutarate + Enzyme N6-(lipoyl)lysine <=> [Dihydrolipoyllysine-residue succinyltransferase] S-succinyldihydrolipoyllysine + CO2 (R01700, EC 1.2.4.2). Catalysed by multifunctional 2-oxoglutarate metabolism enzyme: SLINC_5684.
(5) [Dihydrolipoyllysine-residue succinyltransferase] S-succinyldihydrolipoyllysine <=> Succinyl-CoA + Enzyme N6-(dihydrolipoyl)lysine. Succinyl-CoA + Enzyme N6-(dihydrolipoyl)lysine <=> CoA + [Dihydrolipoyllysine-residue succinyltransferase] S-succinyldihydrolipoyllysine (R02570, EC 2.3.1.61). Catalysed by multifunctional 2-oxoglutarate metabolism enzyme: SLINC_5684.
(6) Enzyme N6-(dihydrolipoyl)lysine <=> Enzyme N6-(lipoyl)lysine. Enzyme N6-(dihydrolipoyl)lysine + NAD+ <=> Enzyme N6-(lipoyl)lysine + NADH + H+ (R07618, EC 1.8.1.4). Catalysed by dihydrolipoyl dehydrogenase: SLINC_0022, SLINC_0678, SLINC_2514.
Alternative to steps 4-5: 2-Oxoglutarate <=> Succinyl-CoA. 2 Reduced ferredoxin + Succinyl-CoA + CO2 + 2 H+ <=> 2 Oxidized ferredoxin + 2-Oxoglutarate + CoA (R01197, EC 1.2.7.11, 1.2.7.3). Catalysed by 2-oxoglutarate/2-oxoacid ferredoxin oxidoreductase subunit alpha: SLINC_4984; 2-oxoglutarate/2-oxoacid ferredoxin oxidoreductase subunit beta: SLINC_4983.
(7) Succinyl-CoA <=> Succinate. ATP + Succinate + CoA <=> ADP + Orthophosphate + Succinyl-CoA (R00405, EC 6.2.1.5). Catalysed by succinyl-CoA synthetase alpha subunit: SLINC_5177, SLINC_7014; succinyl-CoA synthetase beta subunit: SLINC_5176, SLINC_7013.
(8) Succinate <=> Fumarate. Quinone + Succinate <=> Hydroquinone + Fumarate (R02164, EC 1.3.5.1). Catalysed by succinate dehydrogenase flavoprotein subunit: SLINC_5239, SLINC_5487, SLINC_7390; succinate dehydrogenase iron-sulfur subunit: SLINC_5238, SLINC_5486, SLINC_7391; succinate dehydrogenase cytochrome b subunit: SLINC_5241, SLINC_7388; succinate dehydrogenase membrane anchor subunit: SLINC_5240.
(9) Fumarate <=> (S)-Malate. (S)-Malate <=> Fumarate + H2O (R01082, EC 4.2.1.2). Catalysed by fumarate hydratase, class I: SLINC_5431; fumarate hydratase, class II: SLINC_5430.
(10) (S)-Malate <=> Oxaloacetate. (S)-Malate + NAD+ <=> Oxaloacetate + NADH + H+ (R00342, EC 1.1.1.37). Catalysed by malate dehydrogenase: SLINC_5195.

Pyruvate oxidation, pyruvate => acetyl-CoA (module M00307, complete in this genome)
(1) Pyruvate + Thiamin diphosphate => 2-(alpha-Hydroxyethyl)thiamine diphosphate. Pyruvate + Thiamin diphosphate <=> 2-(alpha-Hydroxyethyl)thiamine diphosphate + CO2 (R00014, EC 1.2.4.1). Catalysed by pyruvate dehydrogenase E1 component: SLINC_2518, SLINC_2718.
(2) 2-(alpha-Hydroxyethyl)thiamine diphosphate + Enzyme N6-(lipoyl)lysine <=> [Dihydrolipoyllysine-residue acetyltransferase] S-acetyldihydrolipoyllysine + Thiamin diphosphate (R03270, EC 1.2.4.1). Catalysed by pyruvate dehydrogenase E1 component: SLINC_2518, SLINC_2718.
(3) [Dihydrolipoyllysine-residue acetyltransferase] S-acetyldihydrolipoyllysine <=> Acetyl-CoA + Enzyme N6-(dihydrolipoyl)lysine. Acetyl-CoA + Enzyme N6-(dihydrolipoyl)lysine <=> CoA + [Dihydrolipoyllysine-residue acetyltransferase] S-acetyldihydrolipoyllysine (R02569, EC 2.3.1.12). Catalysed by pyruvate dehydrogenase E2 component (dihydrolipoyllysine-residue acetyltransferase): SLINC_2515.
Alternative to steps 1-3: Pyruvate => Acetyl-CoA. Pyruvate + CoA + NAD+ <=> Acetyl-CoA + CO2 + NADH + H+ (R00209, EC 1.2.1.104). Catalysed by pyruvate dehydrogenase E1 component: SLINC_2518, SLINC_2718; dihydrolipoyl dehydrogenase: SLINC_0022, SLINC_0678, SLINC_2514; pyruvate dehydrogenase E2 component (dihydrolipoyllysine-residue acetyltransferase): SLINC_2515. Alternatively: 2 Reduced ferredoxin + Acetyl-CoA + CO2 + 2 H+ <=> 2 Oxidized ferredoxin + Pyruvate + CoA (R01196, EC 1.2.7.11). Catalysed by 2-oxoglutarate/2-oxoacid ferredoxin oxidoreductase subunit alpha: SLINC_4984; 2-oxoglutarate/2-oxoacid ferredoxin oxidoreductase subunit beta: SLINC_4983.
(4) Enzyme N6-(dihydrolipoyl)lysine <=> Enzyme N6-(lipoyl)lysine. Reaction R07618 (SLINC_0022, SLINC_0678, SLINC_2514), as in step 6 of module M00009.

Further reactions
Oxaloacetate => Phosphoenolpyruvate. GTP + Oxaloacetate <=> GDP + Phosphoenolpyruvate + CO2 (R00431, EC 4.1.1.32). Catalysed by phosphoenolpyruvate carboxykinase (GTP): SLINC_5360.
Oxaloacetate => Phosphoenolpyruvate. ITP + Oxaloacetate <=> IDP + Phosphoenolpyruvate + CO2 (R00726, EC 4.1.1.32). Catalysed by phosphoenolpyruvate carboxykinase (GTP): SLINC_5360.
Pyruvate => Oxaloacetate. ATP + Pyruvate + HCO3- <=> ADP + Orthophosphate + Oxaloacetate (R00344, EC 6.4.1.1). Catalysed by pyruvate carboxylase: SLINC_1231.

Compounds on the reference map, across all species
Pyruvate; Acetyl-CoA; 2-Oxoglutarate; Oxaloacetate; Succinate; Thiamin diphosphate; Phosphoenolpyruvate; Succinyl-CoA; Fumarate; (S)-Malate; Citrate; Isocitrate; cis-Aconitate; 2-(alpha-Hydroxyethyl)thiamine diphosphate; Oxalosuccinate; 3-Carboxy-1-hydroxypropyl-ThPP; Enzyme N6-(lipoyl)lysine; Enzyme N6-(dihydrolipoyl)lysine; [Dihydrolipoyllysine-residue succinyltransferase] S-succinyldihydrolipoyllysine; [Dihydrolipoyllysine-residue acetyltransferase] S-acetyldihydrolipoyllysine

Modules complete in this genome
Citrate cycle, first carbon oxidation, oxaloacetate => 2-oxoglutarate (M00010)
Citrate cycle, second carbon oxidation, 2-oxoglutarate => oxaloacetate (M00011)
Gluconeogenesis, oxaloacetate => fructose-6P (M00003)
Citrate cycle (TCA cycle, Krebs cycle) (M00009)
Pyruvate oxidation, pyruvate => acetyl-CoA (M00307)

Related pathways
Glycolysis / Gluconeogenesis; Ascorbate and aldarate metabolism; Fatty acid biosynthesis; Fatty acid degradation; Oxidative phosphorylation; Arginine biosynthesis; Alanine, aspartate and glutamate metabolism; Valine, leucine and isoleucine degradation; Tyrosine metabolism; D-Amino acid metabolism; Glyoxylate and dicarboxylate metabolism
